A KEGG organism pathway
Organism: Mangifera indica (mango) (Eukaryotes > Plants > Eudicots > Sumac family)
Derived from the reference map by orthology, which does not show that the pathway is active here.

Reactions:
- Pelargonidin => Pelargonidin 3-O-glucoside. Pelargonidin + UDP-glucose <=> Pelargonidin 3-O-glucoside + UDP (R06534, EC 2.4.1.115). Catalysed by anthocyanidin 3-O-glucosyltransferase: 123220308.
- Cyanidin => Cyanidin 3-O-glucoside. Cyanidin + UDP-glucose <=> Cyanidin 3-O-glucoside + UDP (R06535, EC 2.4.1.115). Catalysed by anthocyanidin 3-O-glucosyltransferase: 123220308.
- Delphinidin => Delphinidin 3-O-glucoside. Delphinidin + UDP-glucose <=> Delphinidin 3-O-glucoside + UDP (R06536, EC 2.4.1.115). Catalysed by anthocyanidin 3-O-glucosyltransferase: 123220308.

Name of this pathway: Anthocyanin biosynthesis - Mangifera indica (mango)
KEGG pathway minc00942
Class: Metabolism > Biosynthesis of other secondary metabolites

Anthocyanidins (aglycones) and anthocyanins (glycosides) are common plant pigments and belong to a structural subclass of flavonoids characterized by a 2-phenylbenzopyrylium unit. They are derived along the flavonoid modification pathways and further separated into three types, pelargonidin, cyanidin, and delphinidin, due to the different number of hydroxyl groups in the phenyl group.
